A KEGG organism pathway
Organism: Pseudomonas khavaziana (Prokaryotes > Bacteria > other Gammaproteobacteria > Pseudomonas)
Projected from a reference pathway through KEGG orthologs, so not all of it need apply to this organism.
Only part of this genome's gene assignments is listed here.

Genes:
sbcB (QYQ93_23335): exodeoxyribonuclease I [K01141; EC 3.1.11.1]
ligA (QYQ93_21375): DNA ligase (NAD+) [K01972; EC 6.5.1.2]
ligB (QYQ93_27190): DNA ligase (NAD+) [K01972; EC 6.5.1.2]
dnaE (QYQ93_07380): DNA polymerase III subunit alpha [K02337; EC 2.7.7.7]
dnaN (QYQ93_00890): DNA polymerase III subunit beta [K02338; EC 2.7.7.7]
QYQ93_06270: DNA polymerase III subunit chi [K02339; EC 2.7.7.7]
holA (QYQ93_25635): DNA polymerase III subunit delta [K02340; EC 2.7.7.7]
dnaX (QYQ93_21330): DNA polymerase III subunit gamma/tau [K02343; EC 2.7.7.7]
mutS (QYQ93_06745): DNA mismatch repair protein MutS [K03555]
mutL (QYQ93_03450): DNA mismatch repair protein MutL [K03572]
xseA (QYQ93_23870): exodeoxyribonuclease VII large subunit [K03601; EC 3.1.11.6]
uvrD (QYQ93_00585): ATP-dependent DNA helicase UvrD/PcrA/SRS2 [K03657; EC 5.6.2.4]
recJ (QYQ93_23610): single-stranded-DNA-specific exonuclease [K07462; EC 3.1.-.-]

The pathway described above: Mismatch repair - Pseudomonas khavaziana
KEGG pathway pkv03430
Class: Genetic Information Processing > Replication and repair
